Base excision repair - Brachybacterium vulturis
KEGG pathway brz03410
Organism: Brachybacterium vulturis (Prokaryotes > Bacteria > Actinomycetota > Brachybacterium)
Derived from the reference map by orthology, which does not show that the pathway is active here.
Only part of this genome's gene assignments is listed here.
Class: Genetic Information Processing > Replication and repair

[Genes]
- CFK38_03220: exodeoxyribonuclease III [K01142; EC 3.1.11.2]
- xth (CFK38_05650): exodeoxyribonuclease III [K01142; EC 3.1.11.2]
- CFK38_08255: exodeoxyribonuclease III [K01142; EC 3.1.11.2]
- CFK38_10070: 3-methyladenine DNA glycosylase [K01246; EC 3.2.2.20]
- CFK38_09440: DNA ligase (NAD(+)) LigA [K01972; EC 6.5.1.2]
- CFK38_13005: adenine glycosylase [K03575; EC 3.2.2.31]
- CFK38_15675: uracil-DNA glycosylase [K03648; EC 3.2.2.27]
- CFK38_07760: mismatch-specific DNA-glycosylase [K03649; EC 3.2.2.28]
- CFK38_09120: formamidopyrimidine-DNA glycosylase [K05522; EC 3.2.2.-, 4.2.99.18]
- CFK38_13645: DNA glycosylase [K05522; EC 3.2.2.-, 4.2.99.18]
- CFK38_09720: DNA-formamidopyrimidine glycosylase [K10563; EC 3.2.2.23, 4.2.99.18]
- CFK38_05540: endonuclease III [K10773; EC 3.2.2.-, 4.2.99.18]
- CFK38_14755: adenosine deaminase [K13529; EC 3.2.2.21]
